# Peinf101Scf00413g06025 targets

Organism: Petunia inflata
Source: PlantRegMap
Method: promoter scan with the factor's binding motif, no further support

Genes with the motif in their promoter (254):
Peinf101Ctg12238965g00001, Peinf101Ctg13197220g00001, Peinf101Ctg13815623g00008, Peinf101Scf00001g14003, Peinf101Scf00001g27019, Peinf101Scf00012g03002, Peinf101Scf00019g13015, Peinf101Scf00029g20002, Peinf101Scf00034g02007, Peinf101Scf00037g17002, Peinf101Scf00039g15004, Peinf101Scf00042g04016, Peinf101Scf00044g13015, Peinf101Scf00049g10004, Peinf101Scf00049g16048, Peinf101Scf00056g06019, Peinf101Scf00060g01012, Peinf101Scf00067g01014, Peinf101Scf00067g16002, Peinf101Scf00073g02022, Peinf101Scf00073g13025, Peinf101Scf00078g05021, Peinf101Scf00081g00016, Peinf101Scf00085g21002, Peinf101Scf00088g04014,
Peinf101Scf00102g16023, Peinf101Scf00140g02010, Peinf101Scf00142g16006, Peinf101Scf00146g06039, Peinf101Scf00146g12035, Peinf101Scf00150g05012, Peinf101Scf00150g08010, Peinf101Scf00151g16022, Peinf101Scf00154g01047, Peinf101Scf00155g01002, Peinf101Scf00160g17004, Peinf101Scf00167g09014, Peinf101Scf00168g32024, Peinf101Scf00169g17016, Peinf101Scf00175g09021, Peinf101Scf00177g03016, Peinf101Scf00187g04028, Peinf101Scf00192g04003, Peinf101Scf00197g11018, Peinf101Scf00197g25002, Peinf101Scf00222g05025, Peinf101Scf00229g02028, Peinf101Scf00231g07017, Peinf101Scf00232g10011, Peinf101Scf00236g06003,
Peinf101Scf00250g02052, Peinf101Scf00251g17018, Peinf101Scf00252g08011, Peinf101Scf00255g11004, Peinf101Scf00276g08001, Peinf101Scf00286g09021, Peinf101Scf00290g00013, Peinf101Scf00297g04010, Peinf101Scf00297g04026, Peinf101Scf00318g07018, Peinf101Scf00318g09010, Peinf101Scf00318g15020, Peinf101Scf00328g06005, Peinf101Scf00337g01004, Peinf101Scf00364g02015, Peinf101Scf00381g06011, Peinf101Scf00381g06013, Peinf101Scf00382g04006, Peinf101Scf00395g02034, Peinf101Scf00395g02051, Peinf101Scf00403g02001, Peinf101Scf00413g06023, Peinf101Scf00416g02002, Peinf101Scf00416g05012, Peinf101Scf00435g05024,
Peinf101Scf00437g04005, Peinf101Scf00441t02001, Peinf101Scf00443g21009, Peinf101Scf00445g02019, Peinf101Scf00450g02004, Peinf101Scf00459g03015, Peinf101Scf00468g01021, Peinf101Scf00471g14029, Peinf101Scf00471g14032, Peinf101Scf00471g16004, Peinf101Scf00475g09011, Peinf101Scf00476g07013, Peinf101Scf00482g06040, Peinf101Scf00487g09016, Peinf101Scf00500g17020, Peinf101Scf00504g13010, Peinf101Scf00527g21019, Peinf101Scf00528g01005, Peinf101Scf00539g05009, Peinf101Scf00545g01020, Peinf101Scf00546g06009, Peinf101Scf00548g02018, Peinf101Scf00554g04007, Peinf101Scf00563g00011, Peinf101Scf00564g11008,
Peinf101Scf00567g03005, Peinf101Scf00575g07035, Peinf101Scf00590g18013, Peinf101Scf00590g26017, Peinf101Scf00594g01028, Peinf101Scf00594g10015, Peinf101Scf00601g03003, Peinf101Scf00604g04002, Peinf101Scf00606g04025, Peinf101Scf00614g09010, Peinf101Scf00635g02016, Peinf101Scf00635g09015, Peinf101Scf00650g20018, Peinf101Scf00650g24025, Peinf101Scf00665g07031, Peinf101Scf00665g14008, Peinf101Scf00665g15016, Peinf101Scf00676g01008, Peinf101Scf00677g10009, Peinf101Scf00677g12019, Peinf101Scf00698g02009, Peinf101Scf00726g04025, Peinf101Scf00736g02023, Peinf101Scf00753g16023, Peinf101Scf00756g05029,
Peinf101Scf00766g08003, Peinf101Scf00777g01018, Peinf101Scf00789g01004, Peinf101Scf00791g08028, Peinf101Scf00792g00018, Peinf101Scf00797g12014, Peinf101Scf00822g00019, Peinf101Scf00824g00009, Peinf101Scf00832g01026, Peinf101Scf00837g12004, Peinf101Scf00850g04014, Peinf101Scf00883g12014, Peinf101Scf00888g00010, Peinf101Scf00889g11011, Peinf101Scf00904g02024, Peinf101Scf00909g17003, Peinf101Scf00928g08004, Peinf101Scf00961g07024, Peinf101Scf00962g08001, Peinf101Scf01020g01003, Peinf101Scf01027g00002, Peinf101Scf01038g00015, Peinf101Scf01044g02038, Peinf101Scf01046g01018, Peinf101Scf01063g03019,
Peinf101Scf01063g04021, Peinf101Scf01069g00028, Peinf101Scf01106g00015, Peinf101Scf01117g04006, Peinf101Scf01117g06001, Peinf101Scf01126g02022, Peinf101Scf01130g00041, Peinf101Scf01136g05008, Peinf101Scf01142g05062, Peinf101Scf01143g02029, Peinf101Scf01168g00002, Peinf101Scf01171g00014, Peinf101Scf01192g03037, Peinf101Scf01204g00044, Peinf101Scf01210g02012, Peinf101Scf01234g04007, Peinf101Scf01254t10002, Peinf101Scf01267g00015, Peinf101Scf01267g02018, Peinf101Scf01271g01030, Peinf101Scf01271g07037, Peinf101Scf01292g01028, Peinf101Scf01294g03009, Peinf101Scf01317g03038, Peinf101Scf01317g04063,
Peinf101Scf01347g02015, Peinf101Scf01347g02016, Peinf101Scf01349g09017, Peinf101Scf01354g00005, Peinf101Scf01416g04004, Peinf101Scf01436g07024, Peinf101Scf01452g08003, Peinf101Scf01452g08012, Peinf101Scf01452g09018, Peinf101Scf01456g00003, Peinf101Scf01468g01005, Peinf101Scf01468g05032, Peinf101Scf01479g01006, Peinf101Scf01482g13033, Peinf101Scf01514g00016, Peinf101Scf01528g01003, Peinf101Scf01553g00013, Peinf101Scf01579g02004, Peinf101Scf01580g03003, Peinf101Scf01614g01044, Peinf101Scf01631g00025, Peinf101Scf01632g01011, Peinf101Scf01734g00020, Peinf101Scf01775g02040, Peinf101Scf01775g03015,
Peinf101Scf01786g00009, Peinf101Scf01786g09047, Peinf101Scf01889g05015, Peinf101Scf01889g05037, Peinf101Scf01889g13036, Peinf101Scf01967g00004, Peinf101Scf01996g01016, Peinf101Scf01996g01023, Peinf101Scf02093g03024, Peinf101Scf02217g00033, Peinf101Scf02252g00015, Peinf101Scf02318g07003, Peinf101Scf02326g01044, Peinf101Scf02332g01012, Peinf101Scf02381g00005, Peinf101Scf02382g05040, Peinf101Scf02467g00005, Peinf101Scf02470t01001, Peinf101Scf02480g00013, Peinf101Scf02513g00003, Peinf101Scf02582g00027, Peinf101Scf02641g00025, Peinf101Scf02652g00011, Peinf101Scf02652g00056, Peinf101Scf02668g00013,
Peinf101Scf02695g00022, Peinf101Scf02695g02047, Peinf101Scf02757g01029, Peinf101Scf02757g01048, Peinf101Scf02798g01019, Peinf101Scf02805g01003, Peinf101Scf02857g00010, Peinf101Scf02984g00002, Peinf101Scf03137g00038, Peinf101Scf03250g00015, Peinf101Scf03250g00016, Peinf101Scf03436g00012, Peinf101Scf03443g01042, Peinf101Scf03452g00003, Peinf101Scf03555g01026, Peinf101Scf03604g00015, Peinf101Scf03684g00017, Peinf101Scf03855g00034, Peinf101Scf04017g01003, Peinf101Scf04571g00021, Peinf101Scf04969g00005, Peinf101Scf05363g00046, Peinf101Scf05410g01037, Peinf101Scf05738g00026, Peinf101Scf06265g00004,
Peinf101Scf07783g00003, Peinf101Scf08967g00010, Peinf101Scf08967g00011, Peinf101Scf19371g00002
